Organism: Pseudonocardia alni. Proteins placed by automatic annotation (unreviewed entries).

Sub-pathway: L-alanine and anthranilate from L-kynurenine
Step 1 of 1: kynureninase (EC 3.7.1.3). Genes: kynU (HDA37_004744, A0A852W6E7)
  3-hydroxy-L-kynurenine + H2O = 3-hydroxyanthranilate + L-alanine + H(+) [RHEA:25143]
  L-kynurenine + H2O = anthranilate + L-alanine + H(+) [RHEA:16813]

Pathway: L-kynurenine degradation (amino-acid degradation) in Pseudonocardia alni.
